Glycolysis in Flavobacterium enshiense DK69

Class: Carbohydrate degradation. Proteins placed by automatic annotation (unreviewed entries).

Sub-pathway: D-glyceraldehyde 3-phosphate and glycerone phosphate from D-glucose
Step 2 of 4: glucose-6-phosphate isomerase (EC 5.3.1.9). Genes: pgi (Q767_08045, A0A0A2MU79)
  alpha-D-glucose 6-phosphate = beta-D-fructose 6-phosphate [RHEA:11816]
Step 3 of 4: 6-phosphofructokinase (EC 2.7.1.11). Genes: pfkA (Q767_03295, V6SDP2)
  beta-D-fructose 6-phosphate + ATP = beta-D-fructose 1,6-bisphosphate + ADP + H(+) [RHEA:16109]
Step 4 of 4: fructose-bisphosphate aldolase (EC 4.1.2.13). Genes: Q767_12525 (V6S378)
  beta-D-fructose 1,6-bisphosphate = D-glyceraldehyde 3-phosphate + dihydroxyacetone phosphate [RHEA:14729]

Sub-pathway: D-glyceraldehyde 3-phosphate from glycerone phosphate
Step 1 of 1: triose-phosphate isomerase (EC 5.3.1.1). Genes: tpiA (Q767_09725, A0A0A2MWF3)
  D-glyceraldehyde 3-phosphate = dihydroxyacetone phosphate [RHEA:18585]

Sub-pathway: pyruvate from D-glyceraldehyde 3-phosphate
Step 2 of 5: phosphoglycerate kinase (EC 2.7.2.3). Genes: pgk (Q767_11895, V6SEF3)
  (2R)-3-phosphoglycerate + ATP = (2R)-3-phospho-glyceroyl phosphate + ADP [RHEA:14801]
Step 4 of 5: phosphopyruvate hydratase (EC 4.2.1.11). Genes: eno (Q767_00665, V6S624)
  (2R)-2-phosphoglycerate = phosphoenolpyruvate + H2O [RHEA:10164]
Step 5 of 5: pyruvate kinase (EC 2.7.1.40). Genes: Q767_10955 (V6SIS3)
  pyruvate + ATP = phosphoenolpyruvate + ADP + H(+) [RHEA:18157]
